One subsystem of 2489010.4 (emmamglass/ProbioticsAndWomensHealth), a genome-scale metabolic model of Klebsiella africana: 18 reactions and 11 genes.
The model file names no subsystems; reactions are grouped by the subsystem or pathway that their identifiers have in BiGG, VMH, KEGG or MetaCyc, so a group may be only a fragment of its pathway.
The model names genes by KEGG entries, such as kqv:B8P98_12760. These are probably homologs, not this organism's own genes.

1. 4-Methylbenzyl alcohol:NAD+ oxidoreductase, EC 1.1.1.90
   4-Tolylcarbinol + NAD <=> p-Tolualdehyde + NADH + H+  (cytosol)
   Genes: kqv:B8P98_12760

2. p-Methylbenzaldehyde:NADP+ oxidoreductase, EC 1.2.1.28, 1.2.1.7
   H2O + NADP + p-Tolualdehyde <=> Toluate + NADPH + 2 H+  (cytosol)
   Genes: kvd:KR75_22395

3. rxn03603, EC 1.14.12.-
   NADPH + O2 + H+ + Toluate => NADP + 4-Methylcyclohexa-3,5-diene-1,2-cis-diol-1-carboxylic acid  (cytosol)
   Genes: kqv:B8P98_13150 or kpz:KPNIH27_13585 or kpm:KPHS_28400

4. Cis-1,2-Dihydroxy-4-Methylcyclohexa-3,5-Diene-1-Carboxylate:Nad+ Oxidoreductase (Decarboxylating), EC 1.3.1.67
   4-Methylcyclohexa-3,5-diene-1,2-cis-diol-1-carboxylic acid + NAD => 4-Methylcatechol + NADH + CO2  (cytosol)
   Genes: kvd:KR75_22145

5. 4-Methylcatechol:oxygen 2,3-oxidoreductase(decyclizing), EC 1.13.11.2
   O2 + 4-Methylcatechol => 2-Hydroxy-5-methyl-cis,cis-muconic semialdehyde + H+  (cytosol)
   Genes: ddr:Deide_17370

6. Cis-1,2-Dihydroxy-4-Methylcyclohexa-3,5-Diene-1-Carboxylate:Nadp+ Oxidoreductase (Decarboxylating), EC 1.3.1.67
   NADP + 4-Methylcyclohexa-3,5-diene-1,2-cis-diol-1-carboxylic acid => NADPH + CO2 + 4-Methylcatechol  (cytosol)
   Genes: kvd:KR75_22145

7. benzoate 1,2-dioxygenase, EC 1.14.12.-
   NADH + O2 + H+ + Toluate => 4-Methylcyclohexa-3,5-diene-1,2-cis-diol-1-carboxylic acid + NAD  (cytosol)
   Genes: kqv:B8P98_13150 or kpz:KPNIH27_13585 or kpm:KPHS_28400

8. rxn03650, EC 1.1.1.90
   2-Methylbenzyl alcohol + NAD <=> o-Tolualdehyde + NADH + H+  (cytosol)
   Genes: kqv:B8P98_12760

9. rxn03934, EC 1.2.1.28, 1.2.1.7
   H2O + NADP + o-Tolualdehyde <=> o-Toluate + NADPH + 2 H+  (cytosol)
   Genes: kvd:KR75_22395

10. rxn03728, EC 1.14.12.-
   o-Toluate + NADH + O2 + H+ => NAD + 1,2-Dihydroxy-6-methylcyclohexa-3,5-dienecarboxylate  (cytosol)
   Genes: kqv:B8P98_13150 or kpz:KPNIH27_13585 or kpm:KPHS_28400

11. 1,2-Dihydroxy-6-Methylcyclohexa-3,5-Dienecarboxylate:Nad+ Oxidoreductase (Decarboxylating), EC 1.3.1.68
   1,2-Dihydroxy-6-methylcyclohexa-3,5-dienecarboxylate + NAD => NADH + CO2 + 3-Methylcatechol  (cytosol)
   Genes: kvd:KR75_22145

12. 3-Methylcatechol:oxygen 2,3-oxidoreductase(decyclizing), EC 1.13.11.2
   O2 + 3-Methylcatechol => 2-Hydroxy-6-oxo-hept-2,4-dienoate + H+  (cytosol)
   Genes: ddr:Deide_17370

13. Benzyl alcohol dehydrogenase, EC 1.1.1.90
   3-methylbenzylalcohol + NAD <=> m-Tolualdehyde + NADH + H+  (cytosol)
   Genes: kqv:B8P98_12760

14. rxn03935, EC 1.2.1.28, 1.2.1.7
   H2O + NADP + m-Tolualdehyde <=> m-toluate + NADPH + 2 H+  (cytosol)
   Genes: kvd:KR75_22395

15. benzoate 1,2-dioxygenase, EC 1.14.12.-
   NADH + O2 + H+ + m-toluate => NAD + 1,2-Dihydroxy-3-methylcyclohexa-3,5-dienecarboxylate  (cytosol)
   Genes: kqv:B8P98_13150 or kpz:KPNIH27_13585 or kpm:KPHS_28400

16. 1,6-Dihydroxy-5-Methylcyclohexa-2,4-Dienecarboxylate:Nad+ Oxidoreductase (Decarboxylating), EC 1.3.1.-
   1,2-Dihydroxy-3-methylcyclohexa-3,5-dienecarboxylate + NAD => NADH + CO2 + 3-Methylcatechol  (cytosol)
   Genes: kvd:KR75_22145

17. 2-Hydroxy-5-Methyl-Cis,Cis-Muconate 2-Oxo-5-Methyl-Cis-Muconate Isomerase, EC 5.3.2.-
   2-Hydroxy-5-methyl-cis,cis-muconate <=> 2-Oxo-5-methyl-cis-muconate  (cytosol)
   Genes: bct:GEM_4897 or kqu:AVR78_19340 or kpn:KPN_01895

18. Propanal:Nad+ Oxidoreductase (Coa-Acylating), EC 1.2.1.-, 1.2.1.87
   NAD + CoA + Propanal <=> NADH + H+ + Propionyl-CoA  (cytosol)
   Genes: kpz:KPNIH27_20735

Genes: kqv:B8P98_12760, kvd:KR75_22145, kvd:KR75_22395, ddr:Deide_17370, bct:GEM_4897, kqu:AVR78_19340, kpn:KPN_01895, kqv:B8P98_13150, kpz:KPNIH27_13585, kpm:KPHS_28400, kpz:KPNIH27_20735

Subsystem: Xylene degradation